Pathway: Carbon fixation pathways in prokaryotes - Nocardioides lacus
KEGG pathway nlb00720
Organism: Nocardioides lacus (Prokaryotes > Bacteria > Actinomycetota > Nocardioides)
Projected from a reference pathway through KEGG orthologs, so not all of it need apply to this organism.
Only part of this genome's gene assignments is listed here.
Class: Metabolism > Energy metabolism

## Reactions
- Succinate <=> Fumarate. Quinone + Succinate <=> Hydroquinone + Fumarate (R02164, EC 1.3.5.1). Catalysed by succinate dehydrogenase flavoprotein subunit: P5P86_17395.
- L-erythro-3-Methylmalyl-CoA => 2-Methylfumaryl-CoA. L-erythro-3-Methylmalyl-CoA <=> 2-Methylfumaryl-CoA + H2O (R05076, EC 4.2.1.148). Catalysed by 2-methylfumaryl-CoA hydratase: P5P86_16095.
- Acetoacetyl-CoA => Acetyl-CoA. 2 Acetyl-CoA <=> CoA + Acetoacetyl-CoA (R00238, EC 2.3.1.9). Catalysed by acetyl-CoA C-acetyltransferase: P5P86_02470, P5P86_14735.
- Succinate => Succinyl-CoA. ATP + Succinate + CoA <=> ADP + Orthophosphate + Succinyl-CoA (R00405, EC 6.2.1.5). Catalysed by succinyl-CoA synthetase alpha subunit: sucD (P5P86_17500); succinyl-CoA synthetase beta subunit: sucC (P5P86_17505).
- 2-Oxoglutarate => Isocitrate. Isocitrate + NADP+ <=> 2-Oxoglutarate + CO2 + NADPH + H+ (R00267, EC 1.1.1.42). Catalysed by isocitrate dehydrogenase: P5P86_17455.
- 5,10-Methylenetetrahydrofolate => 5-Methyltetrahydrofolate. 5-Methyltetrahydrofolate + NAD+ <=> 5,10-Methylenetetrahydrofolate + NADH + H+ (R07168, EC 1.5.1.54). Catalysed by methylenetetrahydrofolate reductase (NADH): metF (P5P86_08435).
